EMBL GEMs Halobacteriovorax marinus SJ: NAD Metabolism
Organism: Halobacteriovorax marinus SJ
5 reactions and 5 genes.
The model file names no subsystems; reactions are grouped by the subsystem or pathway that their identifiers have in BiGG, VMH, KEGG or MetaCyc, so a group may be only a fragment of its pathway.

1. Nicotinate-mononucleotide adenylyltransferase, EC 6.3.5.1
   ATP + Deamino-NAD+ + L-Glutamine + H2O → AMP + L-Glutamate + H+ + NAD+ + Diphosphate  (cytosol)
   Genes: WP_014243968.1

2. Nicotinamide ribonucleotide phosphohydrolase, EC 3.1.3.5
   H2O + NMN → Phosphate + N Ribosylnicotinamide C11H15N2O5  (cytosol)
   Genes: WP_014243028.1 or WP_014244480.1 or WP_014245585.1

3. Purine nucleoside phosphorylase, EC 2.4.2.1
   Phosphate + N Ribosylnicotinamide C11H15N2O5 ⇌ H+ + Nicotinamide + Alpha-D-Ribose 1-phosphate  (cytosol)
   Genes: WP_014245272.1

4. Nicotinate D-ribonucleotide synthase (ATP), EC 2.7.1.173
   ATP + Nicotinate D-ribonucleoside → ADP + H+ + Nicotinate D-ribonucleotide  (cytosol)
   Genes: WP_014243028.1

5. 5'-nucleotidase, EC 3.1.3.5
   H2O + Nicotinate D-ribonucleotide → Phosphate + Nicotinate D-ribonucleoside  (cytosol)
   Genes: WP_014244480.1 or WP_014245585.1

Genes: WP_014243968.1, WP_014243028.1, WP_014244480.1, WP_014245585.1, WP_014245272.1